One subsystem of EMBL GEMs Algoriphagus resistens NH1, a genome-scale metabolic model of Algoriphagus resistens NH1: 29 reactions and 22 genes.
The model file names no subsystems; reactions are grouped by the subsystem or pathway that their identifiers have in BiGG, VMH, KEGG or MetaCyc, so a group may be only a fragment of its pathway.

- Calcium [cytosol] + Sodium [periplasm] <=> Sodium [cytosol] + Calcium [periplasm]. Calcium / sodium antiporter (1:1), encoded by WP_057939654.1.
- H+ [cytosol] + 2 Chloride [periplasm] => 2 Chloride [cytosol] + H+ [periplasm]. Chloride transport out via proton antiport (2:1) (periplasm), encoded by WP_057937099.1.
- Co2+ [cytosol] + H+ [periplasm] => H+ [cytosol] + Co2+ [periplasm]. Cobalt (Co+2) transport out via proton antiport (periplasm), encoded by WP_057938478.1 or WP_057938479.1.
- 4 Cu+ + 4 H+ + O2 => 4 Cu2+ + 2 H2O in the periplasm. Cuprous Oxidase (Cu+1) (EC 1.16.3), encoded by WP_082632307.1.
- Cu2+ [periplasm] => Cu2+ [cytosol]. Copper transport in via permease (no H+), no gene assigned.
- ATP [cytosol] + H2O [cytosol] + Fe2+ [periplasm] => ADP [cytosol] + Fe2+ [cytosol] + H+ [cytosol] + Phosphate [cytosol]. Iron (II) transport via ABC system (periplasm), encoded by WP_057936518.1 or WP_057938484.1 or WP_057939658.1.
- Fe2+ [periplasm] + H+ [periplasm] => Fe2+ [cytosol] + H+ [cytosol]. Iron (II) transport in via proton symport (periplasm), encoded by WP_082632279.1.
- ATP [cytosol] + H2O [cytosol] + Fe-enterobactin [periplasm] => ADP [cytosol] + Fe-enterobactin [cytosol] + H+ [cytosol] + Phosphate [cytosol]. Fe-enterobactin transport via ABC system (periplasm) (EC 3.6.3.34), no gene assigned.
- 2 Fe-enterobactin + Reduced FMN => 2 Enterochelin + 2 Fe2+ + FMN + 2 H+ in the cytosol. Fe-enterobactin reduction (Fe(III)-unloading), no gene assigned.
- Enterochelin [periplasm] + H+ [periplasm] => H+ [cytosol] + Enterochelin [extracellular space]. Enterochelin transport (secretion periplasm), encoded by WP_057935808.1.
- 4 Fe2+ + 4 H+ + O2 => 4 Fe3+ + 2 H2O in the periplasm. Ferroxidase (EC 1.16.3.1), encoded by WP_082632307.1.
- ATP [cytosol] + H2O [cytosol] + Magnesium [periplasm] => ADP [cytosol] + H+ [cytosol] + Magnesium [cytosol] + Phosphate [cytosol]. Magnesium (Mg+2) ABC transporter (ubtake, periplasm) (EC 3.6.3.2), encoded by WP_057937951.1 or WP_057938132.1.
- Mn2+ [cytosol] + H+ [periplasm] => H+ [cytosol] + Mn2+ [periplasm]. Manganese (Mn+2) transport out via proton antiport (periplasm), encoded by WP_057938478.1 or WP_057938479.1.
- ATP [cytosol] + H2O [cytosol] + Molybdate [periplasm] => ADP [cytosol] + H+ [cytosol] + Molybdate [cytosol] + Phosphate [cytosol]. Molybdate transport via ABC system (periplasm) (EC 3.6.3.29), no gene assigned.
- Sodium [cytosol] + H+ [periplasm] => H+ [cytosol] + Sodium [periplasm]. Sodium transport out via proton antiport (cytoplasm to periplasm), encoded by WP_057935711.1 or WP_057939176.1 or WP_057939653.1 or WP_082632332.1.
- Ammonium [periplasm] <=> Ammonium [cytosol]. Ammonia reversible transport (periplasm), encoded by WP_057936182.1 (can also be spontaneous).
- Nickel [cytosol] + H+ [periplasm] => H+ [cytosol] + Nickel [periplasm]. Nickle (Ni+2) transport out via proton antiport (periplasm), encoded by WP_057938478.1 or WP_057938479.1.
- H+ [periplasm] + Nitrite [periplasm] <=> H+ [cytosol] + Nitrite [cytosol]. Nitrite transport in via proton symport, reversible (periplasm), encoded by WP_057938363.1.
- O2 [periplasm] <=> O2 [cytosol]. O2 transport via diffusion (periplasm), spontaneous (no gene).
- ATP [cytosol] + H2O [cytosol] + Salmochelin-S4-Fe-III [periplasm] => ADP [cytosol] + H+ [cytosol] + Phosphate [cytosol] + Salmochelin-S4-Fe-III [cytosol]. Salmochelin S4 Fe III transport via ABC system periplasm, no gene assigned.
- Reduced FMN + 2 Salmochelin-S4-Fe-III => 2 Fe2+ + FMN + 2 H+ + 2 Salmochelin-S4 in the cytosol. Salmochelin S4 Fe III reduction Fe III unloading, no gene assigned.
- H+ [periplasm] + Salmochelin-S4 [periplasm] => H+ [cytosol] + Salmochelin-S4 [extracellular space]. Salmochelin S4 transport secretion periplasm, no gene assigned.
- H+ [periplasm] + Sulfate [periplasm] => H+ [cytosol] + Sulfate [cytosol]. Sulfate transport in via proton symport (periplasm to cytoplasm), no gene assigned.
- ATP [cytosol] + H2O [cytosol] + Zinc [cytosol] => ADP [cytosol] + H+ [cytosol] + Phosphate [cytosol] + Zinc [periplasm]. Zinc (Zn+2) ABC transporter, efflux (periplasm) (EC 3.6.3.5), encoded by WP_087149426.1.
- Zinc [cytosol] + H+ [periplasm] => H+ [cytosol] + Zinc [periplasm]. Zinc (Zn+2) transport out via proton antiport (periplasm), encoded by WP_057938478.1 or WP_057938479.1.
- Cadmium [cytosol] + H+ [periplasm] => H+ [cytosol] + Cadmium [periplasm]. Cadmium (Cd+2) transport out via proton antiport (periplasm), encoded by WP_057938478.1 or WP_057938479.1.
- Cadmium [periplasm] => Cadmium [cytosol]. Cadmium (+2) transport in via permease (no H+), no gene assigned.
- H+ [periplasm] + Potassium [periplasm] => H+ [cytosol] + Potassium [cytosol]. Potassium transport in via proton symport (periplasm), encoded by WP_057937754.1 or (WP_057937754.1 and WP_057937755.1).
- Potassium [cytosol] + H+ [periplasm] => H+ [cytosol] + Potassium [periplasm]. Potassium transport out via proton antiport (periplasm), encoded by WP_057940355.1 or WP_082632332.1.

Genes: WP_057939654.1, WP_057938478.1, WP_057938479.1, WP_057937099.1, WP_082632307.1, WP_057936518.1, WP_057938484.1, WP_057939658.1, WP_082632279.1, WP_057935808.1, WP_057937754.1, WP_057937755.1, WP_057940355.1, WP_082632332.1, WP_057937951.1, WP_057938132.1, WP_057935711.1, WP_057939176.1, WP_057939653.1, WP_057936182.1, WP_057938363.1, WP_087149426.1

Subsystem: Inorganic Ion Transport and Metabolism